Divinyl ether biosynthesis II (13-LOX)

Organism: Camelina sativa
Source: Plant Reactome R-CST-1119566; GO: ether biosynthetic process (GO:1901503)

Inferred computationally, by protein orthology, from the curated rice pathway; names of forms and residue numbers follow that pathway's proteins.

Parent pathway: Secondary metabolism

Steps:

Reaction 1: Lipoxygenase
Reaction: LINA + O2 -> 13-HPOD
Takes place in: cytosol
Where:
  LINA = linoleic acid
  13-HPOD = 13(S)-HPODE